A KEGG organism pathway
Organism: Collinsella aerofaciens (Prokaryotes > Bacteria > Actinomycetota > Collinsella)
Derived from the reference map by orthology, which does not show that the pathway is active here.

[Reaction sequence 1 (genes listed for only part of it)]
1) GTP => Formamidopyrimidine nucleoside triphosphate. GTP + H2O <=> Formamidopyrimidine nucleoside triphosphate (R00428, EC 3.5.4.16). Catalysed by GTP cyclohydrolase IA: folE (CSV91_01030).
2) Formamidopyrimidine nucleoside triphosphate => 2,5-Diaminopyrimidine nucleoside triphosphate. Formamidopyrimidine nucleoside triphosphate + H2O <=> 2,5-Diaminopyrimidine nucleoside triphosphate + Formate (R05046, EC 3.5.4.16). Catalysed by GTP cyclohydrolase IA: folE.
3) 2,5-Diaminopyrimidine nucleoside triphosphate <=> 2,5-Diamino-6-(5'-triphosphoryl-3',4'-trihydroxy-2'-oxopentyl)-amino-4-oxopyrimidine (R05048, EC 3.5.4.16). Catalysed by GTP cyclohydrolase IA: folE.
4) 2,5-Diamino-6-(5'-triphosphoryl-3',4'-trihydroxy-2'-oxopentyl)-amino-4-oxopyrimidine => 7,8-Dihydroneopterin 3'-triphosphate. 7,8-Dihydroneopterin 3'-triphosphate + H2O <=> 2,5-Diamino-6-(5'-triphosphoryl-3',4'-trihydroxy-2'-oxopentyl)-amino-4-oxopyrimidine (R04639, EC 3.5.4.16). Catalysed by GTP cyclohydrolase IA: folE.
5) 7,8-Dihydroneopterin 3'-triphosphate => Dihydroneopterin phosphate. Reaction R04638. No gene is listed for this step.
6) Dihydroneopterin phosphate => 7,8-Dihydroneopterin. Reaction R04621. No gene is listed for this step.
7) 7,8-Dihydroneopterin => 6-(Hydroxymethyl)-7,8-dihydropterin. 7,8-Dihydroneopterin <=> Glycolaldehyde + 6-(Hydroxymethyl)-7,8-dihydropterin (R03504, EC 4.1.2.25). Catalysed by 7,8-dihydroneopterin aldolase/epimerase/oxygenase: folB (CSV91_01040).
8) 6-(Hydroxymethyl)-7,8-dihydropterin => 6-Hydroxymethyl-7,8-dihydropterin diphosphate. Reaction R03503. No gene is listed for this step.
9) From the product of step 7: 6-(Hydroxymethyl)-7,8-dihydropterin => Dihydropteroate. 6-(Hydroxymethyl)-7,8-dihydropterin + 4-Aminobenzoate <=> Dihydropteroate + H2O (R03066, EC 2.5.1.15). Catalysed by dihydropteroate synthase: CSV91_07975.
10) From the product of step 8: 6-Hydroxymethyl-7,8-dihydropterin diphosphate => Dihydropteroate. 6-Hydroxymethyl-7,8-dihydropterin diphosphate + 4-Aminobenzoate <=> Diphosphate + Dihydropteroate (R03067, EC 2.5.1.15). Catalysed by dihydropteroate synthase: CSV91_07975.
11) Dihydropteroate => Dihydrofolate. ATP + Dihydropteroate + L-Glutamate <=> ADP + Orthophosphate + Dihydrofolate (R02237, EC 6.3.2.12, 6.3.2.17). Catalysed by dihydrofolate synthase / folylpolyglutamate synthase: CSV91_01995.
12) Dihydrofolate <=> Tetrahydrofolate. Tetrahydrofolate + NAD+ <=> Dihydrofolate + NADH + H+ (R00936, EC 1.5.1.3). Catalysed by dihydrofolate reductase: CSV91_02365. Alternatively: Tetrahydrofolate + NADP+ <=> Dihydrofolate + NADPH + H+ (R00939, EC 1.5.1.3). Catalysed by dihydrofolate reductase: CSV91_02365.

[Further reactions]
  GTP => (8S)-3',8-Cyclo-7,8-dihydroguanosine 5'-triphosphate. GTP + S-Adenosyl-L-methionine + Reduced acceptor <=> (8S)-3',8-Cyclo-7,8-dihydroguanosine 5'-triphosphate + 5'-Deoxyadenosine + L-Methionine + Acceptor (R09394, EC 4.1.99.22). Catalysed by GTP 3',8-cyclase: moaA (CSV91_09490).
  (8S)-3',8-Cyclo-7,8-dihydroguanosine 5'-triphosphate => Precursor Z. (8S)-3',8-Cyclo-7,8-dihydroguanosine 5'-triphosphate + H2O <=> Precursor Z + Diphosphate (R11372, EC 4.6.1.17). Catalysed by cyclic pyranopterin monophosphate synthase: mobB (CSV91_09495).
  Adenylated molybdopterin => Molybdoenzyme molybdenum cofactor. Adenylated molybdopterin + Molybdate <=> Molybdoenzyme molybdenum cofactor + AMP + H2O (R09735, EC 2.10.1.1). Catalysed by molybdopterin molybdotransferase: CSV91_01775.
  7,8-Dihydroneopterin => 7,8-Dihydroxanthopterin. 7,8-Dihydroneopterin + Oxygen <=> 7,8-Dihydroxanthopterin + Formate + Glycolaldehyde (R11037, EC 1.13.11.81). Catalysed by 7,8-dihydroneopterin aldolase/epimerase/oxygenase: folB.
  7,8-Dihydroneopterin <=> 7,8-Dihydromonapterin (R11073, EC 5.1.99.8). Catalysed by 7,8-dihydroneopterin aldolase/epimerase/oxygenase: folB.
  Dihydrofolate <=> Folate. Dihydrofolate + NAD+ <=> Folate + NADH + H+ (R02235, EC 1.5.1.3). Catalysed by dihydrofolate reductase: CSV91_02365.
  Folate => Tetrahydrofolate. Tetrahydrofolate + 2 NAD+ <=> Folate + 2 NADH + 2 H+ (R00937, EC 1.5.1.3). Catalysed by dihydrofolate reductase: CSV91_02365.
  Tetrahydrofolate <=> THF-L-glutamate. ATP + Tetrahydrofolate + L-Glutamate <=> ADP + Orthophosphate + THF-L-glutamate (R00942, EC 6.3.2.17). Catalysed by dihydrofolate synthase / folylpolyglutamate synthase: CSV91_01995.
  Folate => Tetrahydrofolate. Tetrahydrofolate + 2 NADP+ <=> Folate + 2 NADPH + 2 H+ (R00940, EC 1.5.1.3). Catalysed by dihydrofolate reductase: CSV91_02365.
  Dihydrofolate <=> Folate. Dihydrofolate + NADP+ <=> Folate + NADPH + H+ (R02236, EC 1.5.1.3). Catalysed by dihydrofolate reductase: CSV91_02365.
  7,8-Dihydrobiopterin => Tetrahydrobiopterin. Tetrahydrobiopterin + NADP+ <=> 7,8-Dihydrobiopterin + NADPH + H+ (R11765, EC 1.5.1.3). Catalysed by dihydrofolate reductase: CSV91_02365.
  Molybdoenzyme molybdenum cofactor => Guanylyl molybdenum cofactor. Molybdoenzyme molybdenum cofactor + GTP <=> Guanylyl molybdenum cofactor + Diphosphate (R11581, EC 2.7.7.77). Catalysed by molybdenum cofactor guanylyltransferase: CSV91_01945.
  Molybdoenzyme molybdenum cofactor => Cytidylyl molybdenum cofactor. Molybdoenzyme molybdenum cofactor + CTP <=> Cytidylyl molybdenum cofactor + Diphosphate (R11582, EC 2.7.7.76). Catalysed by molybdenum cofactor cytidylyltransferase: CSV91_05065.
  THF-polyglutamate <=> THF-polyglutamate. ATP + THF-polyglutamate(n) + L-Glutamate <=> ADP + Orthophosphate + THF-polyglutamate(n+1) (R04241, EC 6.3.2.17). Catalysed by dihydrofolate synthase / folylpolyglutamate synthase: CSV91_01995.

Name of this pathway: Folate biosynthesis - Collinsella aerofaciens
KEGG pathway caer00790
Class: Metabolism > Metabolism of cofactors and vitamins
